Organism: Aquipseudomonas guryensis. Proteins placed by automatic annotation (unreviewed entries).

Sub-pathway: CDP-diacylglycerol from sn-glycerol 3-phosphate
Step 1 of 3: glycerol-3-phosphate 1-O-acyltransferase (EC 2.3.1.15). Genes: plsB (H3H45_12235, A0A7W4DCH1)
  sn-glycerol 3-phosphate + an acyl-CoA = a 1-acyl-sn-glycero-3-phosphate + CoA [RHEA:15325]
Step 2 of 3: 1-acylglycerol-3-phosphate O-acyltransferase (EC 2.3.1.51). Genes: H3H45_09980 (A0A7W4H3F7)
  a 1-acyl-sn-glycero-3-phosphate + an acyl-CoA = a 1,2-diacyl-sn-glycero-3-phosphate + CoA [RHEA:19709]
Step 3 of 3: phosphatidate cytidylyltransferase (EC 2.7.7.41). Genes: H3H45_12105 (A0A7W4H3X3)
  a 1,2-diacyl-sn-glycero-3-phosphate + CTP + H(+) = a CDP-1,2-diacyl-sn-glycerol + diphosphate [RHEA:16229]

Pathway: CDP-diacylglycerol biosynthesis (phospholipid metabolism) in Aquipseudomonas guryensis.
